beta-Lactam resistance - Sporomusa ovata
KEGG pathway sova01501
Organism: Sporomusa ovata (Prokaryotes > Bacteria > other Bacillota > Sporomusa)
The steps and any description are KEGG's general ones. This genome's genes are matched to them by orthology.
Only part of this genome's gene assignments is listed here.
Class: Human Diseases > Drug resistance: antimicrobial

Interactions and regulation (reference wiring, genes placed by orthology)
  Key: -> activation, -| inhibition, => induced expression, =| repressed expression, --- binding, -+- dissociation, ..> indirect effect, -/- lost interaction, ... state change.
  beta-Lactam antibiotics -| pbpF_1; spoVD_2/spoVD_5/spoVD_6; the complex of bepE_1 group (bepE_1, mdtB_1, mdtC_1, bepE_2, mdtB_2, bepE_6, bepE_7, mdtB_3) + macA_3 group (macA_3, macA_4, acrE_2, macA_11, bepF_1, acrA_3, bepF_2) + tolC_1 group (tolC_1, tolC_2, tolC_3, tolC_4)
  beta-Lactam antibiotics -> oppF_2/oppF_3 (indirect effect)
  beta-Lactam antibiotics -> blaR1_1/blaR1_2
  blaR1_1/blaR1_2 -| blaI

Genes
  blaI (SOV_20020): BlaI family transcriptional regulator, penicillinase repressor [K02171]
  blaR1_1 (SOV_20030): bla regulator protein blaR1 [K02172]
  blaR1_2 (SOV_20050): bla regulator protein blaR1 [K02172]
  macA_3 (SOV_16180): membrane fusion protein, multidrug efflux system [K03585]
  macA_4 (SOV_25290): membrane fusion protein, multidrug efflux system [K03585]
  acrE_2 (SOV_30590): membrane fusion protein, multidrug efflux system [K03585]
  macA_11 (SOV_43760): membrane fusion protein, multidrug efflux system [K03585]
  bepF_1 (SOV_47850): membrane fusion protein, multidrug efflux system [K03585]
  acrA_3 (SOV_48160): membrane fusion protein, multidrug efflux system [K03585]
  bepF_2 (SOV_48850): membrane fusion protein, multidrug efflux system [K03585]
  pbpF_1 (SOV_21080): (GenBank) Penicillin-binding protein 1F [K05366; EC 2.4.99.28, 3.4.16.4]
  spoVD_2 (SOV_14850): (GenBank) Stage V sporulation protein D [K05515; EC 3.4.16.4]
  spoVD_5 (SOV_44850): (GenBank) Stage V sporulation protein D [K05515; EC 3.4.16.4]
  spoVD_6 (SOV_45960): (GenBank) Stage V sporulation protein D [K05515; EC 3.4.16.4]
  oppF_2 (SOV_25200): oligopeptide transport system ATP-binding protein [K10823]
  oppF_3 (SOV_38170): oligopeptide transport system ATP-binding protein [K10823]
  tolC_1 (SOV_06490): outer membrane protein [K12340]
  tolC_2 (SOV_06750): outer membrane protein [K12340]
  tolC_3 (SOV_38100): outer membrane protein [K12340]
  tolC_4 (SOV_41270): outer membrane protein [K12340]
  bepE_1 (SOV_07920): multidrug efflux pump [K18138]
  mdtB_1 (SOV_16190): multidrug efflux pump [K18138]
  mdtC_1 (SOV_25280): multidrug efflux pump [K18138]
  bepE_2 (SOV_30580): multidrug efflux pump [K18138]
  mdtB_2 (SOV_43750): multidrug efflux pump [K18138]
  bepE_6 (SOV_47840): multidrug efflux pump [K18138]
  bepE_7 (SOV_48150): multidrug efflux pump [K18138]
  mdtB_3 (SOV_48840): multidrug efflux pump [K18138]
